One subsystem of Haecon_GEMv08 (haecon-GEM), a genome-scale metabolic model of Haemonchus contortus: 24 reactions and 16 genes.

reaction | equation | compartment | EC | gene rule | PMID
D-ribose-5-phosphate aldose-ketose-isomerase | ribose-5-phosphate ⇌ ribulose-5-phosphate | endoplasmic reticulum | - | V3C99_002802 | 14690456, 14988808, 15234337, 2843500
D-Ribose 1,5-phosphomutase | ribose-1-phosphate ⇌ ribose-5-phosphate | cytosol | - | V3C99_000120 | 14953458, 3023765, 5769188, 8050998
ATP:D-ribose-5-phosphate diphosphotransferase | ATP + ribose-5-phosphate → AMP + H+ + PRPP | cytosol | - | V3C99_002320 | 11101685, 7572345
ATP:D-ribose 5-phosphotransferase | ADP + H+ + ribose-5-phosphate ⇌ ATP + ribose | cytosol | - | V3C99_012176 | 13295274, 17618002
MAR04841 | H+ + NADH + ribose ⇌ NAD+ + ribitol | cytosol | - | V3C99_016653 | 15234337
D-ribose-5-phosphate aldose-ketose-isomerase | ribose-5-phosphate ⇌ ribulose-5-phosphate | cytosol | - | V3C99_002802 | 14690456, 14988808, 15234337, 2843500
D-Ribulose-5-phosphate 3-epimerase | D-xylulose-5-phosphate ⇌ ribulose-5-phosphate | cytosol | - | V3C99_001770 | 15234337, 234468, 2843500
sedoheptulose-7-phosphate:D-glyceraldehyde-3-phosphate glycolaldehyde transferase | D-xylulose-5-phosphate + ribose-5-phosphate ⇌ D-glyceraldehyde 3-phosphate + sedoheptulose-7-phosphate | cytosol | - | V3C99_009802 | 13385248, 2495942
2-deoxy-D-ribose-5-phosphate acetaldehyde-lyase (D-glyceraldehyde-3-phosphate-forming) | 2-deoxy-D-ribose-5-phosphate ⇌ acetaldehyde + D-glyceraldehyde 3-phosphate | cytosol | - | V3C99_012157 or V3C99_016054 | 4989681, 9226884
D-Fructose 6-phosphate:D-glyceraldehyde-3-phosphate glycolaldehyde transferase | D-xylulose-5-phosphate + erythrose-4-phosphate ⇌ fructose-6-phosphate + D-glyceraldehyde 3-phosphate | cytosol | - | V3C99_009802 | 234468, 2495942, 2843500, 3089282, 5141430, 7115375, 7154948, 9924800
sedoheptulose-7-phosphate:D-glyceraldehyde-3-phosphate glyceronetransferase | D-glyceraldehyde 3-phosphate + sedoheptulose-7-phosphate ⇌ erythrose-4-phosphate + fructose-6-phosphate | cytosol | - | V3C99_009213 | 8549825
ATP:Sedoheptulose 7-phosphate 1-phosphotransferase | ATP + sedoheptulose-7-phosphate → ADP + H+ + sedoheptulose-1,7-bisphosphate | cytosol | - | V3C99_017204 | 4084320, 4272358
ATP:sedoheptulose 7-phosphate | ATP + sedoheptulose ⇌ ADP + H+ + sedoheptulose-7-phosphate | cytosol | - | V3C99_001868 | -
6-phospho-D-gluconate:NADP+ 2-oxidoreductase (decarboxylating) | 6-phospho-D-gluconate + NADP+ → CO2 + NADPH + ribulose-5-phosphate | endoplasmic reticulum | - | V3C99_007329 | 12398160, 1504088, 15558954, 16756494, 2753047, 3943305, 6212636, 7194116, 7225115, 7623792
2-deoxy-D-ribose 1-phosphate 1,5-phosphomutase | 2-deoxy-D-ribose-1-phosphate ⇌ 2-deoxy-D-ribose-5-phosphate | cytosol | - | V3C99_000120 | 3023765
ATP:2-deoxy-D-ribose 5-phosphotransferase | ATP + deoxyribose → 2-deoxy-D-ribose-5-phosphate + ADP + H+ | cytosol | - | V3C99_012176 | -
Glucose 6-Phosphate Dehydrogenase | glucose-6-phosphate + NADP+ → glucono-1,5-lactone-6-phosphate + H+ + NADPH | cytosol | - | V3C99_006666 | 13575411, 15774558, 16756494, 2753047, 4169027, 4382012
6-Phospho-D-glucono-1,5-lactone lactonohydrolase | glucono-1,5-lactone-6-phosphate + H2O → 6-phospho-D-gluconate + H+ | cytosol | - | V3C99_018725 | 3858849, 3932573, 6852020, 971315
Phosphogluconate dehydrogenase | 6-phospho-D-gluconate + NADP+ → CO2 + NADPH + ribulose-5-phosphate | cytosol | - | V3C99_007329 | 12398160, 1504088, 15558954, 16756494, 2753047, 3943305, 6212636, 7194116, 7225115, 7623792, 4382012, 13575411
ATP:D-gluconate 6-phosphotransferase | 6-phospho-D-gluconate + ADP + H+ ⇌ ATP + D-gluconic acid | cytosol | - | V3C99_016771 | 10978316
L-Arabinitol 4-Dehydrogenase | NAD+ + D-Arabitol ⇌ H+ + L-xylulose + NADH | cytosol | - | - | 16435225
Hydrolysis of Glycylphenylalanine | H2O + Glycyl-Phenylalanine ⇌ glycine + phenylalanine | cytosol | - | - | -
D-glucose-6-phosphate:NADP+ 1-oxidoreductase | glucose-6-phosphate + NADP+ → glucono-1,5-lactone-6-phosphate + H+ + NADPH | endoplasmic reticulum | - | V3C99_006666 | 15774558, 16756494, 2753047, 4169027
D-glucose-6-phosphate:NAD+ 1-oxidoreductase | glucono-1,5-lactone-6-phosphate + H+ + NADH ⇌ glucose-6-phosphate + NAD+ | endoplasmic reticulum | - | V3C99_018725 | -

Subsystem: Pentose phosphate pathway